ARHGAP11B: predicted functional interactions
Reactome functional interaction network. Organism: Homo sapiens.

- ARHGAP11B has a predicted functional interaction (classifier score) with ARHGAP11A (0.92).